ecModel_batch_curated (Yeast-Species-GEMs, ec_Schizosaccharomyces_pombe_GEM): Fatty acid degradation
Organism: Schizosaccharomyces pombe
150 reactions and 8 genes.

1. mitochondrial alcohol dehydrogenase (arm)
   acetaldehyde + H+ + NADH -> pmet_r_0165  (mitochondrion)
   Genes: ADH4_SCHPO or ADH_SCHPO

2. mitochondrial alcohol dehydrogenase (No1)
   pmet_r_0165 [mitochondrion] + 9.8155e-07 prot_Q09669 [cytoplasm] -> ethanol [mitochondrion] + NAD [mitochondrion]
   Genes: ADH4_SCHPO

3. mitochondrial alcohol dehydrogenase (No2)
   9.8155e-07 prot_P00332 [cytoplasm] + pmet_r_0165 [mitochondrion] -> ethanol [mitochondrion] + NAD [mitochondrion]
   Genes: ADH_SCHPO

4. aldehyde dehydrogenase (2-methylbutanol, NAD) (arm)
   2-methylbutanal + H+ + NADH -> pmet_r_0166  (cytoplasm)
   Genes: FADH2_SCHPO or FADH1_SCHPO or ADH_SCHPO

5. aldehyde dehydrogenase (2-methylbutanol, NAD) (No1)
   pmet_r_0166 + 8.9606e-07 prot_O74540 -> 2-methylbutanol + NAD  (cytoplasm)
   Genes: FADH2_SCHPO

6. aldehyde dehydrogenase (2-methylbutanol, NAD) (No2)
   pmet_r_0166 + 8.9606e-07 prot_P78870 -> 2-methylbutanol + NAD  (cytoplasm)
   Genes: FADH1_SCHPO

7. aldehyde dehydrogenase (2-methylbutanol, NAD) (No3)
   1.6876e-07 prot_P00332 + pmet_r_0166 -> 2-methylbutanol + NAD  (cytoplasm)
   Genes: ADH_SCHPO

8. aldehyde dehydrogenase (2-methylbutanol, NAD) (arm)
   2-methylbutanal + H+ + NADH -> pmet_r_0167  (mitochondrion)
   Genes: ADH4_SCHPO or ADH_SCHPO

9. aldehyde dehydrogenase (2-methylbutanol, NAD) (No1)
   1.6876e-07 prot_Q09669 [cytoplasm] + pmet_r_0167 [mitochondrion] -> 2-methylbutanol [mitochondrion] + NAD [mitochondrion]
   Genes: ADH4_SCHPO

10. aldehyde dehydrogenase (2-methylbutanol, NAD) (No2)
   1.6876e-07 prot_P00332 [cytoplasm] + pmet_r_0167 [mitochondrion] -> 2-methylbutanol [mitochondrion] + NAD [mitochondrion]
   Genes: ADH_SCHPO

11. aldehyde dehydrogenase (2-phenylethanol, NAD) (arm)
   H+ + NADH + phenylacetaldehyde -> pmet_r_0169  (cytoplasm)
   Genes: FADH2_SCHPO or FADH1_SCHPO or ADH_SCHPO

12. aldehyde dehydrogenase (2-phenylethanol, NAD) (No1)
   8.9606e-07 prot_O74540 + pmet_r_0169 -> 2-phenylethanol + NAD  (cytoplasm)
   Genes: FADH2_SCHPO

13. aldehyde dehydrogenase (2-phenylethanol, NAD) (No2)
   8.9606e-07 prot_P78870 + pmet_r_0169 -> 2-phenylethanol + NAD  (cytoplasm)
   Genes: FADH1_SCHPO

14. aldehyde dehydrogenase (2-phenylethanol, NAD) (No3)
   1.6876e-07 prot_P00332 + pmet_r_0169 -> 2-phenylethanol + NAD  (cytoplasm)
   Genes: ADH_SCHPO

15. aldehyde dehydrogenase (2-phenylethanol, NAD) (arm)
   H+ + NADH + phenylacetaldehyde -> pmet_r_0170  (mitochondrion)
   Genes: ADH4_SCHPO or ADH_SCHPO

16. aldehyde dehydrogenase (2-phenylethanol, NAD) (No1)
   1.6876e-07 prot_Q09669 [cytoplasm] + pmet_r_0170 [mitochondrion] -> 2-phenylethanol [mitochondrion] + NAD [mitochondrion]
   Genes: ADH4_SCHPO

17. aldehyde dehydrogenase (2-phenylethanol, NAD) (No2)
   1.6876e-07 prot_P00332 [cytoplasm] + pmet_r_0170 [mitochondrion] -> 2-phenylethanol [mitochondrion] + NAD [mitochondrion]
   Genes: ADH_SCHPO

18. aldehyde dehydrogenase (acetylaldehyde, NAD) (No1)
   acetaldehyde [mitochondrion] + H2O [mitochondrion] + NAD [mitochondrion] + 7.7375e-06 prot_O14293 [cytoplasm] -> acetate [mitochondrion] + 2 H+ [mitochondrion] + NADH [mitochondrion]
   Genes: YF19_SCHPO

19. aldehyde dehydrogenase (acetylaldehyde, NADP) (No1)
   acetaldehyde [mitochondrion] + H2O [mitochondrion] + NADP(+) [mitochondrion] + 7.7375e-06 prot_O14293 [cytoplasm] -> acetate [mitochondrion] + 2 H+ [mitochondrion] + NADPH [mitochondrion]
   Genes: YF19_SCHPO

20. aldehyde dehydrogenase (indole-3-acetaldehyde, NAD) (No1)
   H2O [mitochondrion] + indol-3-ylacetaldehyde [mitochondrion] + NAD [mitochondrion] + 2.2731e-06 prot_O14293 [cytoplasm] -> 2 H+ [mitochondrion] + indole-3-acetate [mitochondrion] + NADH [mitochondrion]
   Genes: YF19_SCHPO

21. aldehyde dehydrogenase (indole-3-acetaldehyde, NADP) (No1)
   H2O + indol-3-ylacetaldehyde + NADP(+) + 2.2731e-06 prot_O14293 -> 2 H+ + indole-3-acetate + NADPH  (cytoplasm)
   Genes: YF19_SCHPO

22. aldehyde dehydrogenase (indole-3-acetaldehyde, NADP) (No1)
   H2O [mitochondrion] + indol-3-ylacetaldehyde [mitochondrion] + NADP(+) [mitochondrion] + 2.2731e-06 prot_O14293 [cytoplasm] -> 2 H+ [mitochondrion] + indole-3-acetate [mitochondrion] + NADPH [mitochondrion]
   Genes: YF19_SCHPO

23. aldehyde dehydrogenase (isoamyl alcohol, NAD) (arm)
   3-methylbutanal + H+ + NADH -> pmet_r_0179  (cytoplasm)
   Genes: FADH2_SCHPO or FADH1_SCHPO or ADH_SCHPO

24. aldehyde dehydrogenase (isoamyl alcohol, NAD) (No1)
   2.8993e-08 prot_O74540 + pmet_r_0179 -> isoamylol + NAD  (cytoplasm)
   Genes: FADH2_SCHPO

25. aldehyde dehydrogenase (isoamyl alcohol, NAD) (No2)
   2.8993e-08 prot_P78870 + pmet_r_0179 -> isoamylol + NAD  (cytoplasm)
   Genes: FADH1_SCHPO

26. aldehyde dehydrogenase (isoamyl alcohol, NAD) (No3)
   1.6876e-07 prot_P00332 + pmet_r_0179 -> isoamylol + NAD  (cytoplasm)
   Genes: ADH_SCHPO

27. aldehyde dehydrogenase (isoamyl alcohol, NAD) (arm)
   3-methylbutanal + H+ + NADH -> pmet_r_0180  (mitochondrion)
   Genes: ADH4_SCHPO or ADH_SCHPO

28. aldehyde dehydrogenase (isoamyl alcohol, NAD) (No1)
   1.6876e-07 prot_Q09669 [cytoplasm] + pmet_r_0180 [mitochondrion] -> isoamylol [mitochondrion] + NAD [mitochondrion]
   Genes: ADH4_SCHPO

29. aldehyde dehydrogenase (isoamyl alcohol, NAD) (No2)
   1.6876e-07 prot_P00332 [cytoplasm] + pmet_r_0180 [mitochondrion] -> isoamylol [mitochondrion] + NAD [mitochondrion]
   Genes: ADH_SCHPO

30. aldehyde dehydrogenase (isobutyl alcohol, NAD) (arm)
   H+ + isobutyraldehyde + NADH -> pmet_r_0182  (cytoplasm)
   Genes: FADH2_SCHPO or FADH1_SCHPO or ADH_SCHPO

31. aldehyde dehydrogenase (isobutyl alcohol, NAD) (No1)
   8.9606e-07 prot_O74540 + pmet_r_0182 -> isobutanol + NAD  (cytoplasm)
   Genes: FADH2_SCHPO

32. aldehyde dehydrogenase (isobutyl alcohol, NAD) (No2)
   8.9606e-07 prot_P78870 + pmet_r_0182 -> isobutanol + NAD  (cytoplasm)
   Genes: FADH1_SCHPO

33. aldehyde dehydrogenase (isobutyl alcohol, NAD) (No3)
   1.6876e-07 prot_P00332 + pmet_r_0182 -> isobutanol + NAD  (cytoplasm)
   Genes: ADH_SCHPO

34. aldehyde dehydrogenase (isobutyl alcohol, NAD) (arm)
   H+ + isobutyraldehyde + NADH -> pmet_r_0183  (mitochondrion)
   Genes: ADH4_SCHPO or ADH_SCHPO

35. aldehyde dehydrogenase (isobutyl alcohol, NAD) (No1)
   1.6876e-07 prot_Q09669 [cytoplasm] + pmet_r_0183 [mitochondrion] -> isobutanol [mitochondrion] + NAD [mitochondrion]
   Genes: ADH4_SCHPO

36. aldehyde dehydrogenase (isobutyl alcohol, NAD) (No2)
   1.6876e-07 prot_P00332 [cytoplasm] + pmet_r_0183 [mitochondrion] -> isobutanol [mitochondrion] + NAD [mitochondrion]
   Genes: ADH_SCHPO

37. aldehyde dehydrogenase (tryptophol, NAD) (arm)
   H+ + indol-3-ylacetaldehyde + NADH -> pmet_r_0186  (cytoplasm)
   Genes: FADH2_SCHPO or FADH1_SCHPO or ADH_SCHPO

38. aldehyde dehydrogenase (tryptophol, NAD) (No1)
   8.9606e-07 prot_O74540 + pmet_r_0186 -> NAD + tryptophol  (cytoplasm)
   Genes: FADH2_SCHPO

39. aldehyde dehydrogenase (tryptophol, NAD) (No2)
   8.9606e-07 prot_P78870 + pmet_r_0186 -> NAD + tryptophol  (cytoplasm)
   Genes: FADH1_SCHPO

40. aldehyde dehydrogenase (tryptophol, NAD) (No3)
   1.6876e-07 prot_P00332 + pmet_r_0186 -> NAD + tryptophol  (cytoplasm)
   Genes: ADH_SCHPO

41. aldehyde dehydrogenase (tryptophol, NAD) (arm)
   H+ + indol-3-ylacetaldehyde + NADH -> pmet_r_0187  (mitochondrion)
   Genes: ADH4_SCHPO or ADH_SCHPO

42. aldehyde dehydrogenase (tryptophol, NAD) (No1)
   1.6876e-07 prot_Q09669 [cytoplasm] + pmet_r_0187 [mitochondrion] -> NAD [mitochondrion] + tryptophol [mitochondrion]
   Genes: ADH4_SCHPO

43. aldehyde dehydrogenase (tryptophol, NAD) (No2)
   1.6876e-07 prot_P00332 [cytoplasm] + pmet_r_0187 [mitochondrion] -> NAD [mitochondrion] + tryptophol [mitochondrion]
   Genes: ADH_SCHPO

44. Aminobutyraldehyde dehydrogenase (No1)
   4-aminobutanal [mitochondrion] + H2O [mitochondrion] + NAD [mitochondrion] + 2.2731e-06 prot_O14293 [cytoplasm] -> gamma-aminobutyrate [mitochondrion] + 2 H+ [mitochondrion] + NADH [mitochondrion]
   Genes: YF19_SCHPO

45. formaldehyde dehydrogenase (arm)
   formaldehyde + glutathione + NAD -> pmet_r_0443  (cytoplasm)
   Genes: FADH2_SCHPO or FADH1_SCHPO

46. formaldehyde dehydrogenase (No1)
   3.1458e-06 prot_O74540 + pmet_r_0443 -> H+ + NADH + S-formylglutathione  (cytoplasm)
   Genes: FADH2_SCHPO

47. formaldehyde dehydrogenase (No2)
   3.1458e-06 prot_P78870 + pmet_r_0443 -> H+ + NADH + S-formylglutathione  (cytoplasm)
   Genes: FADH1_SCHPO

48. acetyl-CoA C-acetyltransferase (No1)
   2 acetyl-CoA + 3.0864e-07 prot_Q9UQW6 -> acetoacetyl-CoA + coenzyme A  (cytoplasm)
   Genes: THIL_SCHPO

49. acetyl-CoA C-acetyltransferase (reversible) (No1)
   acetoacetyl-CoA + coenzyme A + 2.7778e-07 prot_Q9UQW6 -> 2 acetyl-CoA  (cytoplasm)
   Genes: THIL_SCHPO

50. acetyl-CoA C-acetyltransferase (No1)
   2 acetyl-CoA [mitochondrion] + 3.0864e-07 prot_Q9UQW6 [cytoplasm] -> acetoacetyl-CoA [mitochondrion] + coenzyme A [mitochondrion]
   Genes: THIL_SCHPO

51. acetyl-CoA C-acetyltransferase (reversible) (No1)
   acetoacetyl-CoA [mitochondrion] + coenzyme A [mitochondrion] + 2.7778e-07 prot_Q9UQW6 [cytoplasm] -> 2 acetyl-CoA [mitochondrion]
   Genes: THIL_SCHPO

52. alcohol dehydrogenase (ethanol to acetaldehyde) (No1)
   ethanol + NAD + 3.1023e-07 prot_P00332 -> acetaldehyde + H+ + NADH  (cytoplasm)
   Genes: ADH_SCHPO

53. aldehyde dehydrogenase (acetaldehyde, NADP) (No1)
   acetaldehyde + H2O + NADP(+) + 7.7375e-06 prot_O14293 -> acetate + 2 H+ + NADPH  (cytoplasm)
   Genes: YF19_SCHPO

54. alcohol dehydrogenase, (acetaldehyde to ethanol) (No1)
   acetaldehyde + H+ + NADH + 9.8155e-07 prot_P00332 -> ethanol + NAD  (cytoplasm)
   Genes: ADH_SCHPO

55. fatty-acid--CoA ligase (dodecanoate), ER membrane (arm)
   coenzyme A + ATP + laurate -> pmet_r_2194  (endoplasmic reticulum membrane)
   Genes: LCF1_SCHPO or LCF2_SCHPO

56. fatty-acid--CoA ligase (dodecanoate), ER membrane (No1)
   pmet_r_2194 [endoplasmic reticulum membrane] + 0.00023148 prot_O60135 [cytoplasm] -> lauroyl-CoA [endoplasmic reticulum membrane] + AMP [endoplasmic reticulum membrane] + diphosphate [endoplasmic reticulum membrane]
   Genes: LCF1_SCHPO

57. fatty-acid--CoA ligase (dodecanoate), ER membrane (reversible) (arm)
   lauroyl-CoA + AMP + diphosphate -> pmet_r_2194_REV  (endoplasmic reticulum membrane)
   Genes: LCF1_SCHPO or LCF2_SCHPO

58. fatty-acid--CoA ligase (dodecanoate), ER membrane (reversible) (No1)
   0.00023148 prot_O60135 [cytoplasm] + pmet_r_2194_REV [endoplasmic reticulum membrane] -> coenzyme A [endoplasmic reticulum membrane] + ATP [endoplasmic reticulum membrane] + laurate [endoplasmic reticulum membrane]
   Genes: LCF1_SCHPO

59. fatty-acid--CoA ligase (dodecanoate), ER membrane (reversible) (No2)
   0.00023148 prot_Q9P7D7 [cytoplasm] + pmet_r_2194_REV [endoplasmic reticulum membrane] -> coenzyme A [endoplasmic reticulum membrane] + ATP [endoplasmic reticulum membrane] + laurate [endoplasmic reticulum membrane]
   Genes: LCF2_SCHPO

60. fatty-acid--CoA ligase (dodecanoate), ER membrane (No2)
   pmet_r_2194 [endoplasmic reticulum membrane] + 0.00023148 prot_Q9P7D7 [cytoplasm] -> lauroyl-CoA [endoplasmic reticulum membrane] + AMP [endoplasmic reticulum membrane] + diphosphate [endoplasmic reticulum membrane]
   Genes: LCF2_SCHPO

61. fatty-acid--CoA ligase (tetradecanoate), ER membrane (arm)
   coenzyme A + ATP + myristate -> pmet_r_2195  (endoplasmic reticulum membrane)
   Genes: LCF1_SCHPO or LCF2_SCHPO

62. fatty-acid--CoA ligase (tetradecanoate), ER membrane (No1)
   0.00023148 prot_O60135 [cytoplasm] + pmet_r_2195 [endoplasmic reticulum membrane] -> myristoyl-CoA [endoplasmic reticulum membrane] + AMP [endoplasmic reticulum membrane] + diphosphate [endoplasmic reticulum membrane]
   Genes: LCF1_SCHPO

63. fatty-acid--CoA ligase (tetradecanoate), ER membrane (reversible) (arm)
   myristoyl-CoA + AMP + diphosphate -> pmet_r_2195_REV  (endoplasmic reticulum membrane)
   Genes: LCF1_SCHPO or LCF2_SCHPO

64. fatty-acid--CoA ligase (tetradecanoate), ER membrane (reversible) (No1)
   0.00023148 prot_O60135 [cytoplasm] + pmet_r_2195_REV [endoplasmic reticulum membrane] -> coenzyme A [endoplasmic reticulum membrane] + ATP [endoplasmic reticulum membrane] + myristate [endoplasmic reticulum membrane]
   Genes: LCF1_SCHPO

65. fatty-acid--CoA ligase (tetradecanoate), ER membrane (reversible) (No2)
   0.00023148 prot_Q9P7D7 [cytoplasm] + pmet_r_2195_REV [endoplasmic reticulum membrane] -> coenzyme A [endoplasmic reticulum membrane] + ATP [endoplasmic reticulum membrane] + myristate [endoplasmic reticulum membrane]
   Genes: LCF2_SCHPO

66. fatty-acid--CoA ligase (tetradecanoate), ER membrane (No2)
   0.00023148 prot_Q9P7D7 [cytoplasm] + pmet_r_2195 [endoplasmic reticulum membrane] -> myristoyl-CoA [endoplasmic reticulum membrane] + AMP [endoplasmic reticulum membrane] + diphosphate [endoplasmic reticulum membrane]
   Genes: LCF2_SCHPO

67. fatty-acid--CoA ligase (hexadecanoate), ER membrane (arm)
   coenzyme A + ATP + palmitate -> pmet_r_2196  (endoplasmic reticulum membrane)
   Genes: LCF1_SCHPO or LCF2_SCHPO

68. fatty-acid--CoA ligase (hexadecanoate), ER membrane (No1)
   0.00023148 prot_O60135 [cytoplasm] + pmet_r_2196 [endoplasmic reticulum membrane] -> palmitoyl-CoA [endoplasmic reticulum membrane] + AMP [endoplasmic reticulum membrane] + diphosphate [endoplasmic reticulum membrane]
   Genes: LCF1_SCHPO

69. fatty-acid--CoA ligase (hexadecanoate), ER membrane (reversible) (arm)
   palmitoyl-CoA + AMP + diphosphate -> pmet_r_2196_REV  (endoplasmic reticulum membrane)
   Genes: LCF1_SCHPO or LCF2_SCHPO

70. fatty-acid--CoA ligase (hexadecanoate), ER membrane (reversible) (No1)
   0.00023148 prot_O60135 [cytoplasm] + pmet_r_2196_REV [endoplasmic reticulum membrane] -> coenzyme A [endoplasmic reticulum membrane] + ATP [endoplasmic reticulum membrane] + palmitate [endoplasmic reticulum membrane]
   Genes: LCF1_SCHPO

71. fatty-acid--CoA ligase (hexadecanoate), ER membrane (reversible) (No2)
   0.00023148 prot_Q9P7D7 [cytoplasm] + pmet_r_2196_REV [endoplasmic reticulum membrane] -> coenzyme A [endoplasmic reticulum membrane] + ATP [endoplasmic reticulum membrane] + palmitate [endoplasmic reticulum membrane]
   Genes: LCF2_SCHPO

72. fatty-acid--CoA ligase (hexadecanoate), ER membrane (No2)
   0.00023148 prot_Q9P7D7 [cytoplasm] + pmet_r_2196 [endoplasmic reticulum membrane] -> palmitoyl-CoA [endoplasmic reticulum membrane] + AMP [endoplasmic reticulum membrane] + diphosphate [endoplasmic reticulum membrane]
   Genes: LCF2_SCHPO

73. fatty-acid--CoA ligase (hexadecenoate), ER membrane (arm)
   coenzyme A + ATP + palmitoleate -> pmet_r_2197  (endoplasmic reticulum membrane)
   Genes: LCF1_SCHPO or LCF2_SCHPO

74. fatty-acid--CoA ligase (hexadecenoate), ER membrane (No1)
   0.00023148 prot_O60135 [cytoplasm] + pmet_r_2197 [endoplasmic reticulum membrane] -> palmitoleoyl-CoA(4-) [endoplasmic reticulum membrane] + AMP [endoplasmic reticulum membrane] + diphosphate [endoplasmic reticulum membrane]
   Genes: LCF1_SCHPO

75. fatty-acid--CoA ligase (hexadecenoate), ER membrane (reversible) (arm)
   palmitoleoyl-CoA(4-) + AMP + diphosphate -> pmet_r_2197_REV  (endoplasmic reticulum membrane)
   Genes: LCF1_SCHPO or LCF2_SCHPO

76. fatty-acid--CoA ligase (hexadecenoate), ER membrane (reversible) (No1)
   0.00023148 prot_O60135 [cytoplasm] + pmet_r_2197_REV [endoplasmic reticulum membrane] -> coenzyme A [endoplasmic reticulum membrane] + ATP [endoplasmic reticulum membrane] + palmitoleate [endoplasmic reticulum membrane]
   Genes: LCF1_SCHPO

77. fatty-acid--CoA ligase (hexadecenoate), ER membrane (reversible) (No2)
   0.00023148 prot_Q9P7D7 [cytoplasm] + pmet_r_2197_REV [endoplasmic reticulum membrane] -> coenzyme A [endoplasmic reticulum membrane] + ATP [endoplasmic reticulum membrane] + palmitoleate [endoplasmic reticulum membrane]
   Genes: LCF2_SCHPO

78. fatty-acid--CoA ligase (hexadecenoate), ER membrane (No2)
   0.00023148 prot_Q9P7D7 [cytoplasm] + pmet_r_2197 [endoplasmic reticulum membrane] -> palmitoleoyl-CoA(4-) [endoplasmic reticulum membrane] + AMP [endoplasmic reticulum membrane] + diphosphate [endoplasmic reticulum membrane]
   Genes: LCF2_SCHPO

79. fatty-acid--CoA ligase (octadecanoate), ER membrane (arm)
   coenzyme A + ATP + stearate -> pmet_r_2198  (endoplasmic reticulum membrane)
   Genes: LCF1_SCHPO or LCF2_SCHPO

80. fatty-acid--CoA ligase (octadecanoate), ER membrane (No1)
   0.00023148 prot_O60135 [cytoplasm] + pmet_r_2198 [endoplasmic reticulum membrane] -> stearoyl-CoA [endoplasmic reticulum membrane] + AMP [endoplasmic reticulum membrane] + diphosphate [endoplasmic reticulum membrane]
   Genes: LCF1_SCHPO

81. fatty-acid--CoA ligase (octadecanoate), ER membrane (reversible) (arm)
   stearoyl-CoA + AMP + diphosphate -> pmet_r_2198_REV  (endoplasmic reticulum membrane)
   Genes: LCF1_SCHPO or LCF2_SCHPO

82. fatty-acid--CoA ligase (octadecanoate), ER membrane (reversible) (No1)
   0.00023148 prot_O60135 [cytoplasm] + pmet_r_2198_REV [endoplasmic reticulum membrane] -> coenzyme A [endoplasmic reticulum membrane] + ATP [endoplasmic reticulum membrane] + stearate [endoplasmic reticulum membrane]
   Genes: LCF1_SCHPO

83. fatty-acid--CoA ligase (octadecanoate), ER membrane (reversible) (No2)
   0.00023148 prot_Q9P7D7 [cytoplasm] + pmet_r_2198_REV [endoplasmic reticulum membrane] -> coenzyme A [endoplasmic reticulum membrane] + ATP [endoplasmic reticulum membrane] + stearate [endoplasmic reticulum membrane]
   Genes: LCF2_SCHPO

84. fatty-acid--CoA ligase (octadecanoate), ER membrane (No2)
   0.00023148 prot_Q9P7D7 [cytoplasm] + pmet_r_2198 [endoplasmic reticulum membrane] -> stearoyl-CoA [endoplasmic reticulum membrane] + AMP [endoplasmic reticulum membrane] + diphosphate [endoplasmic reticulum membrane]
   Genes: LCF2_SCHPO

85. fatty-acid--CoA ligase (octadecenoate), ER membrane (arm)
   coenzyme A + ATP + oleate -> pmet_r_2199  (endoplasmic reticulum membrane)
   Genes: LCF1_SCHPO or LCF2_SCHPO

86. fatty-acid--CoA ligase (octadecenoate), ER membrane (No1)
   0.00023148 prot_O60135 [cytoplasm] + pmet_r_2199 [endoplasmic reticulum membrane] -> oleoyl-CoA [endoplasmic reticulum membrane] + AMP [endoplasmic reticulum membrane] + diphosphate [endoplasmic reticulum membrane]
   Genes: LCF1_SCHPO

87. fatty-acid--CoA ligase (octadecenoate), ER membrane (reversible) (arm)
   oleoyl-CoA + AMP + diphosphate -> pmet_r_2199_REV  (endoplasmic reticulum membrane)
   Genes: LCF1_SCHPO or LCF2_SCHPO

88. fatty-acid--CoA ligase (octadecenoate), ER membrane (reversible) (No1)
   0.00023148 prot_O60135 [cytoplasm] + pmet_r_2199_REV [endoplasmic reticulum membrane] -> coenzyme A [endoplasmic reticulum membrane] + ATP [endoplasmic reticulum membrane] + oleate [endoplasmic reticulum membrane]
   Genes: LCF1_SCHPO

89. fatty-acid--CoA ligase (octadecenoate), ER membrane (reversible) (No2)
   0.00023148 prot_Q9P7D7 [cytoplasm] + pmet_r_2199_REV [endoplasmic reticulum membrane] -> coenzyme A [endoplasmic reticulum membrane] + ATP [endoplasmic reticulum membrane] + oleate [endoplasmic reticulum membrane]
   Genes: LCF2_SCHPO

90. fatty-acid--CoA ligase (octadecenoate), ER membrane (No2)
   0.00023148 prot_Q9P7D7 [cytoplasm] + pmet_r_2199 [endoplasmic reticulum membrane] -> oleoyl-CoA [endoplasmic reticulum membrane] + AMP [endoplasmic reticulum membrane] + diphosphate [endoplasmic reticulum membrane]
   Genes: LCF2_SCHPO

91. fatty-acid--CoA ligase (dodecanoate), lipid particle (arm)
   coenzyme A + ATP + laurate -> pmet_r_2200  (lipid particle)
   Genes: LCF1_SCHPO or LCF2_SCHPO

92. fatty-acid--CoA ligase (dodecanoate), lipid particle (No1)
   0.00023148 prot_O60135 [cytoplasm] + pmet_r_2200 [lipid particle] -> diphosphate [lipid particle] + AMP [lipid particle] + lauroyl-CoA [lipid particle]
   Genes: LCF1_SCHPO

93. fatty-acid--CoA ligase (dodecanoate), lipid particle (reversible) (arm)
   diphosphate + AMP + lauroyl-CoA -> pmet_r_2200_REV  (lipid particle)
   Genes: LCF1_SCHPO or LCF2_SCHPO

94. fatty-acid--CoA ligase (dodecanoate), lipid particle (reversible) (No1)
   0.00023148 prot_O60135 [cytoplasm] + pmet_r_2200_REV [lipid particle] -> coenzyme A [lipid particle] + ATP [lipid particle] + laurate [lipid particle]
   Genes: LCF1_SCHPO

95. fatty-acid--CoA ligase (dodecanoate), lipid particle (reversible) (No2)
   0.00023148 prot_Q9P7D7 [cytoplasm] + pmet_r_2200_REV [lipid particle] -> coenzyme A [lipid particle] + ATP [lipid particle] + laurate [lipid particle]
   Genes: LCF2_SCHPO

96. fatty-acid--CoA ligase (dodecanoate), lipid particle (No2)
   0.00023148 prot_Q9P7D7 [cytoplasm] + pmet_r_2200 [lipid particle] -> diphosphate [lipid particle] + AMP [lipid particle] + lauroyl-CoA [lipid particle]
   Genes: LCF2_SCHPO

97. fatty-acid--CoA ligase (tetradecanoate), lipid particle (arm)
   coenzyme A + ATP + myristate -> pmet_r_2201  (lipid particle)
   Genes: LCF1_SCHPO or LCF2_SCHPO

98. fatty-acid--CoA ligase (tetradecanoate), lipid particle (No1)
   0.00023148 prot_O60135 [cytoplasm] + pmet_r_2201 [lipid particle] -> diphosphate [lipid particle] + AMP [lipid particle] + myristoyl-CoA [lipid particle]
   Genes: LCF1_SCHPO

99. fatty-acid--CoA ligase (tetradecanoate), lipid particle (reversible) (arm)
   diphosphate + AMP + myristoyl-CoA -> pmet_r_2201_REV  (lipid particle)
   Genes: LCF1_SCHPO or LCF2_SCHPO

100. fatty-acid--CoA ligase (tetradecanoate), lipid particle (reversible) (No1)
   0.00023148 prot_O60135 [cytoplasm] + pmet_r_2201_REV [lipid particle] -> coenzyme A [lipid particle] + ATP [lipid particle] + myristate [lipid particle]
   Genes: LCF1_SCHPO

101. fatty-acid--CoA ligase (tetradecanoate), lipid particle (reversible) (No2)
   0.00023148 prot_Q9P7D7 [cytoplasm] + pmet_r_2201_REV [lipid particle] -> coenzyme A [lipid particle] + ATP [lipid particle] + myristate [lipid particle]
   Genes: LCF2_SCHPO

102. fatty-acid--CoA ligase (tetradecanoate), lipid particle (No2)
   0.00023148 prot_Q9P7D7 [cytoplasm] + pmet_r_2201 [lipid particle] -> diphosphate [lipid particle] + AMP [lipid particle] + myristoyl-CoA [lipid particle]
   Genes: LCF2_SCHPO

103. fatty-acid--CoA ligase (hexadecanoate), lipid particle (arm)
   coenzyme A + ATP + palmitate -> pmet_r_2202  (lipid particle)
   Genes: LCF1_SCHPO or LCF2_SCHPO

104. fatty-acid--CoA ligase (hexadecanoate), lipid particle (No1)
   0.00023148 prot_O60135 [cytoplasm] + pmet_r_2202 [lipid particle] -> diphosphate [lipid particle] + AMP [lipid particle] + palmitoyl-CoA [lipid particle]
   Genes: LCF1_SCHPO

105. fatty-acid--CoA ligase (hexadecanoate), lipid particle (reversible) (arm)
   diphosphate + AMP + palmitoyl-CoA -> pmet_r_2202_REV  (lipid particle)
   Genes: LCF1_SCHPO or LCF2_SCHPO

106. fatty-acid--CoA ligase (hexadecanoate), lipid particle (reversible) (No1)
   0.00023148 prot_O60135 [cytoplasm] + pmet_r_2202_REV [lipid particle] -> coenzyme A [lipid particle] + ATP [lipid particle] + palmitate [lipid particle]
   Genes: LCF1_SCHPO

107. fatty-acid--CoA ligase (hexadecanoate), lipid particle (reversible) (No2)
   0.00023148 prot_Q9P7D7 [cytoplasm] + pmet_r_2202_REV [lipid particle] -> coenzyme A [lipid particle] + ATP [lipid particle] + palmitate [lipid particle]
   Genes: LCF2_SCHPO

108. fatty-acid--CoA ligase (hexadecanoate), lipid particle (No2)
   0.00023148 prot_Q9P7D7 [cytoplasm] + pmet_r_2202 [lipid particle] -> diphosphate [lipid particle] + AMP [lipid particle] + palmitoyl-CoA [lipid particle]
   Genes: LCF2_SCHPO

109. fatty-acid--CoA ligase (hexadecenoate), lipid particle (arm)
   coenzyme A + ATP + palmitoleate -> pmet_r_2203  (lipid particle)
   Genes: LCF1_SCHPO or LCF2_SCHPO

110. fatty-acid--CoA ligase (hexadecenoate), lipid particle (No1)
   0.00023148 prot_O60135 [cytoplasm] + pmet_r_2203 [lipid particle] -> diphosphate [lipid particle] + AMP [lipid particle] + palmitoleoyl-CoA(4-) [lipid particle]
   Genes: LCF1_SCHPO

111. fatty-acid--CoA ligase (hexadecenoate), lipid particle (reversible) (arm)
   diphosphate + AMP + palmitoleoyl-CoA(4-) -> pmet_r_2203_REV  (lipid particle)
   Genes: LCF1_SCHPO or LCF2_SCHPO

112. fatty-acid--CoA ligase (hexadecenoate), lipid particle (reversible) (No1)
   0.00023148 prot_O60135 [cytoplasm] + pmet_r_2203_REV [lipid particle] -> coenzyme A [lipid particle] + ATP [lipid particle] + palmitoleate [lipid particle]
   Genes: LCF1_SCHPO

113. fatty-acid--CoA ligase (hexadecenoate), lipid particle (reversible) (No2)
   0.00023148 prot_Q9P7D7 [cytoplasm] + pmet_r_2203_REV [lipid particle] -> coenzyme A [lipid particle] + ATP [lipid particle] + palmitoleate [lipid particle]
   Genes: LCF2_SCHPO

114. fatty-acid--CoA ligase (hexadecenoate), lipid particle (No2)
   0.00023148 prot_Q9P7D7 [cytoplasm] + pmet_r_2203 [lipid particle] -> diphosphate [lipid particle] + AMP [lipid particle] + palmitoleoyl-CoA(4-) [lipid particle]
   Genes: LCF2_SCHPO

115. fatty-acid--CoA ligase (octadecanoate), lipid particle (arm)
   coenzyme A + ATP + stearate -> pmet_r_2204  (lipid particle)
   Genes: LCF1_SCHPO or LCF2_SCHPO

116. fatty-acid--CoA ligase (octadecanoate), lipid particle (No1)
   0.00023148 prot_O60135 [cytoplasm] + pmet_r_2204 [lipid particle] -> diphosphate [lipid particle] + AMP [lipid particle] + stearoyl-CoA [lipid particle]
   Genes: LCF1_SCHPO

117. fatty-acid--CoA ligase (octadecanoate), lipid particle (reversible) (arm)
   diphosphate + AMP + stearoyl-CoA -> pmet_r_2204_REV  (lipid particle)
   Genes: LCF1_SCHPO or LCF2_SCHPO

118. fatty-acid--CoA ligase (octadecanoate), lipid particle (reversible) (No1)
   0.00023148 prot_O60135 [cytoplasm] + pmet_r_2204_REV [lipid particle] -> coenzyme A [lipid particle] + ATP [lipid particle] + stearate [lipid particle]
   Genes: LCF1_SCHPO

119. fatty-acid--CoA ligase (octadecanoate), lipid particle (reversible) (No2)
   0.00023148 prot_Q9P7D7 [cytoplasm] + pmet_r_2204_REV [lipid particle] -> coenzyme A [lipid particle] + ATP [lipid particle] + stearate [lipid particle]
   Genes: LCF2_SCHPO

120. fatty-acid--CoA ligase (octadecanoate), lipid particle (No2)
   0.00023148 prot_Q9P7D7 [cytoplasm] + pmet_r_2204 [lipid particle] -> diphosphate [lipid particle] + AMP [lipid particle] + stearoyl-CoA [lipid particle]
   Genes: LCF2_SCHPO

121. fatty-acid--CoA ligase (octadecenoate), lipid particle (arm)
   coenzyme A + ATP + oleate -> pmet_r_2205  (lipid particle)
   Genes: LCF1_SCHPO or LCF2_SCHPO

122. fatty-acid--CoA ligase (octadecenoate), lipid particle (No1)
   0.00023148 prot_O60135 [cytoplasm] + pmet_r_2205 [lipid particle] -> diphosphate [lipid particle] + AMP [lipid particle] + oleoyl-CoA [lipid particle]
   Genes: LCF1_SCHPO

123. fatty-acid--CoA ligase (octadecenoate), lipid particle (reversible) (arm)
   diphosphate + AMP + oleoyl-CoA -> pmet_r_2205_REV  (lipid particle)
   Genes: LCF1_SCHPO or LCF2_SCHPO

124. fatty-acid--CoA ligase (octadecenoate), lipid particle (reversible) (No1)
   0.00023148 prot_O60135 [cytoplasm] + pmet_r_2205_REV [lipid particle] -> coenzyme A [lipid particle] + ATP [lipid particle] + oleate [lipid particle]
   Genes: LCF1_SCHPO

125. fatty-acid--CoA ligase (octadecenoate), lipid particle (reversible) (No2)
   0.00023148 prot_Q9P7D7 [cytoplasm] + pmet_r_2205_REV [lipid particle] -> coenzyme A [lipid particle] + ATP [lipid particle] + oleate [lipid particle]
   Genes: LCF2_SCHPO

126. fatty-acid--CoA ligase (octadecenoate), lipid particle (No2)
   0.00023148 prot_Q9P7D7 [cytoplasm] + pmet_r_2205 [lipid particle] -> diphosphate [lipid particle] + AMP [lipid particle] + oleoyl-CoA [lipid particle]
   Genes: LCF2_SCHPO

127. fatty-acid--CoA ligase (arachidate), cell envelope (arm)
   ATP + coenzyme A + arachidate -> pmet_r_2209  (cell envelope)
   Genes: LCF1_SCHPO or LCF2_SCHPO

128. fatty-acid--CoA ligase (arachidate), cell envelope (No1)
   0.00023148 prot_O60135 [cytoplasm] + pmet_r_2209 [cell envelope] -> AMP [cell envelope] + diphosphate [cell envelope] + icosanoyl-CoA [cell envelope]
   Genes: LCF1_SCHPO

129. fatty-acid--CoA ligase (arachidate), cell envelope (reversible) (arm)
   AMP + diphosphate + icosanoyl-CoA -> pmet_r_2209_REV  (cell envelope)
   Genes: LCF1_SCHPO or LCF2_SCHPO

130. fatty-acid--CoA ligase (arachidate), cell envelope (reversible) (No1)
   0.00023148 prot_O60135 [cytoplasm] + pmet_r_2209_REV [cell envelope] -> ATP [cell envelope] + coenzyme A [cell envelope] + arachidate [cell envelope]
   Genes: LCF1_SCHPO

131. fatty-acid--CoA ligase (arachidate), cell envelope (reversible) (No2)
   0.00023148 prot_Q9P7D7 [cytoplasm] + pmet_r_2209_REV [cell envelope] -> ATP [cell envelope] + coenzyme A [cell envelope] + arachidate [cell envelope]
   Genes: LCF2_SCHPO

132. fatty-acid--CoA ligase (arachidate), cell envelope (No2)
   0.00023148 prot_Q9P7D7 [cytoplasm] + pmet_r_2209 [cell envelope] -> AMP [cell envelope] + diphosphate [cell envelope] + icosanoyl-CoA [cell envelope]
   Genes: LCF2_SCHPO

133. fatty-acid--CoA ligase (behenate), cell envelope (arm)
   ATP + coenzyme A + behenate -> pmet_r_2210  (cell envelope)
   Genes: LCF1_SCHPO or LCF2_SCHPO

134. fatty-acid--CoA ligase (behenate), cell envelope (No1)
   0.00023148 prot_O60135 [cytoplasm] + pmet_r_2210 [cell envelope] -> AMP [cell envelope] + diphosphate [cell envelope] + docosanoyl-CoA [cell envelope]
   Genes: LCF1_SCHPO

135. fatty-acid--CoA ligase (behenate), cell envelope (reversible) (arm)
   AMP + diphosphate + docosanoyl-CoA -> pmet_r_2210_REV  (cell envelope)
   Genes: LCF1_SCHPO or LCF2_SCHPO

136. fatty-acid--CoA ligase (behenate), cell envelope (reversible) (No1)
   0.00023148 prot_O60135 [cytoplasm] + pmet_r_2210_REV [cell envelope] -> ATP [cell envelope] + coenzyme A [cell envelope] + behenate [cell envelope]
   Genes: LCF1_SCHPO

137. fatty-acid--CoA ligase (behenate), cell envelope (reversible) (No2)
   0.00023148 prot_Q9P7D7 [cytoplasm] + pmet_r_2210_REV [cell envelope] -> ATP [cell envelope] + coenzyme A [cell envelope] + behenate [cell envelope]
   Genes: LCF2_SCHPO

138. fatty-acid--CoA ligase (behenate), cell envelope (No2)
   0.00023148 prot_Q9P7D7 [cytoplasm] + pmet_r_2210 [cell envelope] -> AMP [cell envelope] + diphosphate [cell envelope] + docosanoyl-CoA [cell envelope]
   Genes: LCF2_SCHPO

139. fatty-acid--CoA ligase (lignoceric acid), cell envelope (arm)
   ATP + coenzyme A + lignoceric acid -> pmet_r_2211  (cell envelope)
   Genes: LCF1_SCHPO or LCF2_SCHPO

140. fatty-acid--CoA ligase (lignoceric acid), cell envelope (No1)
   0.00023148 prot_O60135 [cytoplasm] + pmet_r_2211 [cell envelope] -> AMP [cell envelope] + diphosphate [cell envelope] + tetracosanoyl-CoA [cell envelope]
   Genes: LCF1_SCHPO

141. fatty-acid--CoA ligase (lignoceric acid), cell envelope (reversible) (arm)
   AMP + diphosphate + tetracosanoyl-CoA -> pmet_r_2211_REV  (cell envelope)
   Genes: LCF1_SCHPO or LCF2_SCHPO

142. fatty-acid--CoA ligase (lignoceric acid), cell envelope (reversible) (No1)
   0.00023148 prot_O60135 [cytoplasm] + pmet_r_2211_REV [cell envelope] -> ATP [cell envelope] + coenzyme A [cell envelope] + lignoceric acid [cell envelope]
   Genes: LCF1_SCHPO

143. fatty-acid--CoA ligase (lignoceric acid), cell envelope (reversible) (No2)
   0.00023148 prot_Q9P7D7 [cytoplasm] + pmet_r_2211_REV [cell envelope] -> ATP [cell envelope] + coenzyme A [cell envelope] + lignoceric acid [cell envelope]
   Genes: LCF2_SCHPO

144. fatty-acid--CoA ligase (lignoceric acid), cell envelope (No2)
   0.00023148 prot_Q9P7D7 [cytoplasm] + pmet_r_2211 [cell envelope] -> AMP [cell envelope] + diphosphate [cell envelope] + tetracosanoyl-CoA [cell envelope]
   Genes: LCF2_SCHPO

145. fatty-acid--CoA ligase (cerotic acid), cell envelope (arm)
   ATP + coenzyme A + cerotic acid -> pmet_r_2212  (cell envelope)
   Genes: LCF1_SCHPO or LCF2_SCHPO

146. fatty-acid--CoA ligase (cerotic acid), cell envelope (No1)
   0.00023148 prot_O60135 [cytoplasm] + pmet_r_2212 [cell envelope] -> AMP [cell envelope] + diphosphate [cell envelope] + hexacosanoyl-CoA [cell envelope]
   Genes: LCF1_SCHPO

147. fatty-acid--CoA ligase (cerotic acid), cell envelope (reversible) (arm)
   AMP + diphosphate + hexacosanoyl-CoA -> pmet_r_2212_REV  (cell envelope)
   Genes: LCF1_SCHPO or LCF2_SCHPO

148. fatty-acid--CoA ligase (cerotic acid), cell envelope (reversible) (No1)
   0.00023148 prot_O60135 [cytoplasm] + pmet_r_2212_REV [cell envelope] -> ATP [cell envelope] + coenzyme A [cell envelope] + cerotic acid [cell envelope]
   Genes: LCF1_SCHPO

149. fatty-acid--CoA ligase (cerotic acid), cell envelope (reversible) (No2)
   0.00023148 prot_Q9P7D7 [cytoplasm] + pmet_r_2212_REV [cell envelope] -> ATP [cell envelope] + coenzyme A [cell envelope] + cerotic acid [cell envelope]
   Genes: LCF2_SCHPO

150. fatty-acid--CoA ligase (cerotic acid), cell envelope (No2)
   0.00023148 prot_Q9P7D7 [cytoplasm] + pmet_r_2212 [cell envelope] -> AMP [cell envelope] + diphosphate [cell envelope] + hexacosanoyl-CoA [cell envelope]
   Genes: LCF2_SCHPO